# Folate biosynthesis - Streptomyces californicus
KEGG pathway scal00790
Organism: Streptomyces californicus (Prokaryotes > Bacteria > Actinomycetota > Streptomyces)
Derived from the reference map by orthology, which does not show that the pathway is active here.
Class: Metabolism > Metabolism of cofactors and vitamins

Tetrahydrofolate biosynthesis, GTP => THF (module M00126, partly present):
(1) GTP => Formamidopyrimidine nucleoside triphosphate. GTP + H2O <=> Formamidopyrimidine nucleoside triphosphate (R00428, EC 3.5.4.16). Catalysed by GTP cyclohydrolase IA: folE (I6J39_19540), folE (I6J39_34615).
(2) Formamidopyrimidine nucleoside triphosphate => 2,5-Diaminopyrimidine nucleoside triphosphate. Formamidopyrimidine nucleoside triphosphate + H2O <=> 2,5-Diaminopyrimidine nucleoside triphosphate + Formate (R05046, EC 3.5.4.16). Catalysed by GTP cyclohydrolase IA: folE.
(3) 2,5-Diaminopyrimidine nucleoside triphosphate <=> 2,5-Diamino-6-(5'-triphosphoryl-3',4'-trihydroxy-2'-oxopentyl)-amino-4-oxopyrimidine (R05048, EC 3.5.4.16). Catalysed by GTP cyclohydrolase IA: folE.
(4) 2,5-Diamino-6-(5'-triphosphoryl-3',4'-trihydroxy-2'-oxopentyl)-amino-4-oxopyrimidine => 7,8-Dihydroneopterin 3'-triphosphate. 7,8-Dihydroneopterin 3'-triphosphate + H2O <=> 2,5-Diamino-6-(5'-triphosphoryl-3',4'-trihydroxy-2'-oxopentyl)-amino-4-oxopyrimidine (R04639, EC 3.5.4.16). Catalysed by GTP cyclohydrolase IA: folE.
(5) 7,8-Dihydroneopterin 3'-triphosphate => Dihydroneopterin phosphate. Reaction R04638. No gene is listed for this step.
(6) Dihydroneopterin phosphate => 7,8-Dihydroneopterin. Reaction R04621. No gene is listed for this step.
Alternative to steps 5-6: 7,8-Dihydroneopterin 3'-triphosphate => 7,8-Dihydroneopterin. 7,8-Dihydroneopterin 3'-triphosphate + 3 H2O <=> 7,8-Dihydroneopterin + 3 Orthophosphate (R04620, EC 3.1.3.1). Catalysed by alkaline phosphatase D: I6J39_08465, I6J39_03405.
(7) 7,8-Dihydroneopterin => 6-(Hydroxymethyl)-7,8-dihydropterin. 7,8-Dihydroneopterin <=> Glycolaldehyde + 6-(Hydroxymethyl)-7,8-dihydropterin (R03504, EC 4.1.2.25). Catalysed by 7,8-dihydroneopterin aldolase/epimerase/oxygenase: folB (I6J39_19555).
(8) 6-(Hydroxymethyl)-7,8-dihydropterin => 6-Hydroxymethyl-7,8-dihydropterin diphosphate. ATP + 6-(Hydroxymethyl)-7,8-dihydropterin <=> AMP + 6-Hydroxymethyl-7,8-dihydropterin diphosphate (R03503, EC 2.7.6.3). Catalysed by 2-amino-4-hydroxy-6-hydroxymethyldihydropteridine diphosphokinase: folK (I6J39_19550).
(9) From the product of step 7: 6-(Hydroxymethyl)-7,8-dihydropterin => Dihydropteroate. 6-(Hydroxymethyl)-7,8-dihydropterin + 4-Aminobenzoate <=> Dihydropteroate + H2O (R03066, EC 2.5.1.15). Catalysed by dihydropteroate synthase: folP (I6J39_19565), folP (I6J39_23820).
(10) From the product of step 8: 6-Hydroxymethyl-7,8-dihydropterin diphosphate => Dihydropteroate. 6-Hydroxymethyl-7,8-dihydropterin diphosphate + 4-Aminobenzoate <=> Diphosphate + Dihydropteroate (R03067, EC 2.5.1.15). Catalysed by dihydropteroate synthase: folP.
(11) Dihydropteroate => Dihydrofolate. ATP + Dihydropteroate + L-Glutamate <=> ADP + Orthophosphate + Dihydrofolate (R02237, EC 6.3.2.12, 6.3.2.17). Catalysed by dihydrofolate synthase / folylpolyglutamate synthase: I6J39_10290.
(12) Dihydrofolate <=> Tetrahydrofolate. Reaction R00936 or R00939. No gene is listed for this step.

Molybdenum cofactor biosynthesis, GTP => molybdenum cofactor (module M00880, partly present):
(1) GTP => (8S)-3',8-Cyclo-7,8-dihydroguanosine 5'-triphosphate. GTP + S-Adenosyl-L-methionine + Reduced acceptor <=> (8S)-3',8-Cyclo-7,8-dihydroguanosine 5'-triphosphate + 5'-Deoxyadenosine + L-Methionine + Acceptor (R09394, EC 4.1.99.22). Catalysed by GTP 3',8-cyclase: moaA (I6J39_06295).
(2) (8S)-3',8-Cyclo-7,8-dihydroguanosine 5'-triphosphate => Precursor Z. (8S)-3',8-Cyclo-7,8-dihydroguanosine 5'-triphosphate + H2O <=> Precursor Z + Diphosphate (R11372, EC 4.6.1.17). Catalysed by cyclic pyranopterin monophosphate synthase: moaC (I6J39_13595).
(3) Precursor Z => Molybdopterin. Precursor Z + 2 Thiocarboxy-[sulfur-carrier protein] <=> Molybdopterin + 2 Sulfur-carrier protein (R09395, EC 2.8.1.12). Catalysed by molybdopterin synthase catalytic subunit: I6J39_24135.
(4) Molybdopterin => Adenylated molybdopterin. Reaction R09726. No gene is listed for this step.
(5) Adenylated molybdopterin => Molybdoenzyme molybdenum cofactor. Adenylated molybdopterin + Molybdate <=> Molybdoenzyme molybdenum cofactor + AMP + H2O (R09735, EC 2.10.1.1). Catalysed by molybdopterin molybdotransferase: I6J39_13600, I6J39_16440.

Further reactions:
GTP => 2,5-Diamino-6-(5-phospho-D-ribosylamino)pyrimidin-4(3H)-one. GTP + 4 H2O <=> Formate + 2,5-Diamino-6-(5-phospho-D-ribosylamino)pyrimidin-4(3H)-one + 2 Orthophosphate (R00425, EC 3.5.4.25). Catalysed by 3,4-dihydroxy 2-butanone 4-phosphate synthase / GTP cyclohydrolase II: I6J39_04325.
7,8-Dihydroneopterin => 7,8-Dihydroxanthopterin. 7,8-Dihydroneopterin + Oxygen <=> 7,8-Dihydroxanthopterin + Formate + Glycolaldehyde (R11037, EC 1.13.11.81). Catalysed by 7,8-dihydroneopterin aldolase/epimerase/oxygenase: folB.
7,8-Dihydroneopterin <=> 7,8-Dihydromonapterin (R11073, EC 5.1.99.8). Catalysed by 7,8-dihydroneopterin aldolase/epimerase/oxygenase: folB.
Tetrahydrofolate <=> THF-L-glutamate. ATP + Tetrahydrofolate + L-Glutamate <=> ADP + Orthophosphate + THF-L-glutamate (R00942, EC 6.3.2.17). Catalysed by dihydrofolate synthase / folylpolyglutamate synthase: I6J39_10290.
4a-Hydroxytetrahydrobiopterin => Dihydrobiopterin. 4a-Hydroxytetrahydrobiopterin <=> Dihydrobiopterin + H2O (R04734, EC 4.2.1.96). Catalysed by 4a-hydroxytetrahydrobiopterin dehydratase: I6J39_30375.
Chorismate => 4-Amino-4-deoxychorismate. Chorismate + L-Glutamine <=> 4-Amino-4-deoxychorismate + L-Glutamate (R01716, EC 2.6.1.85). Catalysed by para-aminobenzoate synthetase component II: I6J39_16590; para-aminobenzoate synthetase component I: I6J39_04835.
THF-polyglutamate <=> THF-polyglutamate. ATP + THF-polyglutamate(n) + L-Glutamate <=> ADP + Orthophosphate + THF-polyglutamate(n+1) (R04241, EC 6.3.2.17). Catalysed by dihydrofolate synthase / folylpolyglutamate synthase: I6J39_10290.

Compounds on the reference map, across all species:
GTP; Tetrahydrofolate; 5-Phospho-alpha-D-ribose 1-diphosphate; 4-Hydroxybenzoate; Chorismate; Glycolaldehyde; Dihydrobiopterin; Tetrahydrobiopterin; Dihydrofolate; Folate; 4-Aminobenzoate; Sepiapterin; Dihydropteroate; 5,6,7,8-Tetrahydromethanopterin; 6-(Hydroxymethyl)-7,8-dihydropterin; 2,5-Diamino-6-(5-phospho-D-ribosylamino)pyrimidin-4(3H)-one; Pyrimidodiazepine; 7,8-Dihydrobiopterin; THF-polyglutamate; 6-Pyruvoyltetrahydropterin; 6-Lactoyl-5,6,7,8-tetrahydropterin; 6-Hydroxymethyl-7,8-dihydropterin diphosphate; 7,8-Dihydroneopterin; 7,8-Dihydroneopterin 3'-triphosphate; Formamidopyrimidine nucleoside triphosphate; 2,5-Diaminopyrimidine nucleoside triphosphate; Molybdopterin; Dihydroneopterin phosphate; Neopterin; 7,8-Dihydromethanopterin; 2,5-Diamino-6-(5'-triphosphoryl-3',4'-trihydroxy-2'-oxopentyl)-amino-4-oxopyrimidine; Biopterin; THF-L-glutamate; 4-Amino-4-deoxychorismate; 4a-Hydroxytetrahydrobiopterin; 7-Cyano-7-carbaguanine; 7-Aminomethyl-7-carbaguanine; Molybdoenzyme molybdenum cofactor; Precursor Z; Tetrahydrosarcinapterin; Adenylated molybdopterin; Guanylyl molybdenum cofactor; 6-Carboxy-5,6,7,8-tetrahydropterin; 7-Carboxy-7-carbaguanine; L-threo-Tetrahydrobiopterin; 4-(beta-D-Ribofuranosyl)aniline 5'-phosphate; N-[(7,8-Dihydropterin-6-yl)methyl]-4-(beta-D-ribofuranosyl)aniline 5'-phosphate; 7,8-Dihydroneopterin 2'-phosphate; 7,8-Dihydroneopterin 2',3'-cyclic phosphate; 5,6,7,8-Tetrahydromonapterin; 7,8-Dihydromonapterin; 7,8-Dihydroxanthopterin; 7,8-Dihydromonapterin 3'-triphosphate; 4-(beta-D-Ribofuranosyl)phenol 5'-phosphate; (8S)-3',8-Cyclo-7,8-dihydroguanosine 5'-triphosphate; Cytidylyl molybdenum cofactor; Thio-molybdenum cofactor; 6-(1'-Hydroxy-2'-oxopropyl)-tetrahydropterin

Related pathways:
Purine metabolism; Benzoate degradation; Phenylalanine, tyrosine and tryptophan biosynthesis; One carbon pool by folate; Methane metabolism
